Organism: Daucus carota
Source: MapMan bin assignment (PLAZA 5.0)

Xylosyltransferase (6):
DCAR_001544, DCAR_003100, DCAR_008753, DCAR_012743, DCAR_015021, DCAR_015357

MapMan bin: Cell wall organisation > pectin > xylogalacturonan > biosynthesis
Identifier: 21.3.4.1
Parent bin: Cell wall organisation > pectin > xylogalacturonan
Child terms with annotated genes: Cell wall organisation > pectin > xylogalacturonan > biosynthesis > xylogalacturonan xylosyltransferase (6)
